Lipopolysaccharide Biosynthesis / Recycling in Nesiotobacter exalbescens DSM 16456
Subsystem of EMBL GEMs Nesiotobacter exalbescens DSM 16456, a genome-scale metabolic model of Nesiotobacter exalbescens DSM 16456. It holds 11 reactions and 10 genes.
The model file names no subsystems; reactions are grouped by the subsystem or pathway that their identifiers have in BiGG, VMH, KEGG or MetaCyc, so a group may be only a fragment of its pathway.

1. 3-deoxy -D-manno-octulosonic -acid 8-phosphate synthase (KDOPS), EC 2.5.1.55
   D-Arabinose 5-phosphate + H2O + Phosphoenolpyruvate → 3-Deoxy-D-manno-octulosonate 8-phosphate + Phosphate  (cytosol)
   Genes: WP_028481019.1

2. 3-deoxy-manno-octulosonate-8-phosphatase (KDOPP), EC 3.1.3.45
   H2O + 3-Deoxy-D-manno-octulosonate 8-phosphate → 3-Deoxy-D-manno-2-octulosonate + Phosphate  (cytosol)

3. 3-deoxy-manno-octulosonate cytidylyltransferase (KDOCT2), EC 2.7.7.38
   CTP + 3-Deoxy-D-manno-2-octulosonate → CMP-3-deoxy-D-manno-octulosonate + Diphosphate  (cytosol)
   Genes: WP_028480125.1

4. 3-deoxy-D-manno-octulosonic acid transferase (MOAT), EC 2.4.99.12
   CMP-3-deoxy-D-manno-octulosonate + 2,3,2'3'-Tetrakis(beta-hydroxymyristoyl)-D-glucosaminyl-1,6-beta-D-glucosamine 1,4'-bisphosphate → CMP + H+ + KDO-lipid IV(A)  (cytosol)
   Genes: WP_028482509.1

5. 3-deoxy-D-manno-octulosonic acid transferase (MOAT2), EC 2.4.99.13
   CMP-3-deoxy-D-manno-octulosonate + KDO-lipid IV(A) → CMP + H+ + KDO(2)-lipid IV(A)  (cytosol)
   Genes: WP_028482509.1

6. UDP-N-acetylglucosamine acyltransferase (UAGAAT), EC 2.3.1.129
   (R)-3-Hydroxytetradecanoyl-[acyl-carrier protein] + UDP-N-acetyl-D-glucosamine ⇌ Acyl carrier protein + UDP-3-O-(3-hydroxytetradecanoyl)-N-acetylglucosamine  (cytosol)
   Genes: WP_028480920.1 or (WP_028480920.1 and WP_028482786.1)

7. UDP-3-O-acetylglucosamine deacetylase (UHGADA), EC 3.5.1.108
   H2O + UDP-3-O-(3-hydroxytetradecanoyl)-N-acetylglucosamine → Acetate + UDP-3-O-(3-hydroxytetradecanoyl)-D-glucosamine  (cytosol)
   Genes: WP_028480110.1

8. UDP-3-O-(3-hydroxymyristoyl)glucosamine acyltransferase (U23GAAT), EC 2.3.1.191
   (R)-3-Hydroxytetradecanoyl-[acyl-carrier protein] + UDP-3-O-(3-hydroxytetradecanoyl)-D-glucosamine → Acyl carrier protein + H+ + UDP-2,3-bis(3-hydroxytetradecanoyl)glucosamine  (cytosol)
   Genes: WP_028480918.1

9. Lipid A disaccaride synthase (LPADSS), EC 2.4.1.182
   2,3-Bis(3-hydroxytetradecanoyl)-beta-D-glucosaminyl 1-phosphate + UDP-2,3-bis(3-hydroxytetradecanoyl)glucosamine → H+ + Lipid A Disaccharide + UDP  (cytosol)
   Genes: WP_028480922.1

10. Tetraacyldisaccharide 4'kinase (TDSK), EC 2.7.1.130
   ATP + Lipid A Disaccharide → ADP + H+ + 2,3,2'3'-Tetrakis(beta-hydroxymyristoyl)-D-glucosaminyl-1,6-beta-D-glucosamine 1,4'-bisphosphate  (cytosol)
   Genes: WP_028482510.1

11. UDP-sugar hydrolase (USHD), EC 3.6.1.54
   H2O + UDP-2,3-bis(3-hydroxytetradecanoyl)glucosamine → 2 H+ + 2,3-Bis(3-hydroxytetradecanoyl)-beta-D-glucosaminyl 1-phosphate + UMP  (cytosol)
   Genes: WP_036488223.1